Organism: Drosophila melanogaster

Ligands in cell-cell communication lists:
- BomS1 (Bomanin Short 1): listed by FlyPhoneDB2; other; low rank; prediction
- BomS2 (Bomanin Short 2): listed by FlyPhoneDB2; other; low rank; prediction
- BomS3 (Bomanin Short 3): listed by FlyPhoneDB2; other; low rank; prediction
- BthD (Selenoprotein BthD): listed by FlyPhoneDB2; other; low rank; prediction
- Cp15 (Chorion protein S15): listed by FlyPhoneDB2; other; low rank; prediction
- Ilp6 (Insulin-like peptide 6): listed by FlyPhoneDB2; other; low rank; prediction

Receptor: fng
Protein name: Fringe glycosyltransferase